A KEGG organism pathway
Organism: Rhizobium rosettiformans (Prokaryotes > Bacteria > Alphaproteobacteria > Rhizobium)
Genes are placed on KEGG's reference pathway by orthology. The organism may not use every step.

[Reactions]
  2-Bromomaleylacetate => 2-Maleylacetate. 2-Bromomaleylacetate + NADH + H+ <=> 2-Maleylacetate + NAD+ + Bromide (R07781, EC 1.3.1.32). Catalysed by maleylacetate reductase: D4A92_03035.
  Bromoxynil => 3,5-Dibromo-4-hydroxybenzamide. Bromoxynil + H2O <=> 3,5-Dibromo-4-hydroxybenzamide (R07780, EC 4.2.1.84). Catalysed by nitrile hydratase subunit alpha: nthA (D4A92_18950); nitrile hydratase subunit beta: nthB (D4A92_18945).
  5-Fluoromuconolactone => 2-Maleylacetate. 5-Fluoromuconolactone + H2O <=> 2-Maleylacetate + Hydrofluoric acid (R08120, EC 3.1.1.45). Catalysed by carboxymethylenebutenolidase: D4A92_11225.
  4-Fluoromuconolactone => 2-Maleylacetate. 4-Fluoromuconolactone + H2O <=> 2-Maleylacetate + Hydrofluoric acid (R08121, EC 3.1.1.45). Catalysed by carboxymethylenebutenolidase: D4A92_11225.

[Compounds on the reference map, across all species]
Catechol; 2-Maleylacetate; 2-Chlorobenzoate; 2-Fluorobenzoate; 3-Fluorobenzoate; 4-Chlorobenzoate; 4-Fluorobenzoate; 4-Fluorobenzoyl-CoA; 4-Hydroxybenzoyl-CoA; 3,5-Dibromo-4-hydroxybenzoate; Bromoxynil; 4-Chlorobenzoyl-CoA; 2,4-Dichlorobenzoate; 2,4-Dichlorobenzoyl-CoA; Fluorobenzene; 3,5-Dibromo-4-hydroxybenzamide; 2,6-Dibromophenol; 2,6-Dibromohydroquinone; 2-Bromomaleylacetate; 3-Fluorocatechol; 4-Fluorocatechol; 3-Fluoro-cis,cis-muconate; 2-Fluoro-cis,cis-muconate; 4-Fluoromuconolactone; 5-Fluoromuconolactone; 3-Fluorocyclohexadiene-cis,cis-1,2-diol-1-carboxylate; 5-Fluorocyclohexadiene-cis,cis-1,2-diol-1-carboxylate; 4-Fluorocyclohexadiene-cis,cis-1,2-diol-1-carboxylate; 6-Fluorocyclohexadiene-cis,cis-1,2-diol-1-carboxylate; 2-Fluorocyclohexadiene-cis,cis-1,2-diol-1-carboxylate; 4-Fluorocyclohexadiene-cis,cis-1,2-diol; 1-Fluorocyclohexadiene-cis,cis-1,2-diol

This pathway is Fluorobenzoate degradation - Rhizobium rosettiformans.
KEGG pathway rros00364
Class: Metabolism > Xenobiotics biodegradation and metabolism

[Related pathways]
  Benzoate degradation
